Other Amino Acid Metabolism in Gilvimarinus agarilyticus JEA5
Subsystem of EMBL GEMs Gilvimarinus agarilyticus JEA5, a genome-scale metabolic model of Gilvimarinus agarilyticus JEA5. It holds 3 reactions and 3 genes.
The model file names no subsystems; reactions are grouped by the subsystem or pathway that their identifiers have in BiGG, VMH, KEGG or MetaCyc, so a group may be only a fragment of its pathway.

1. Amidase (AMID4), EC 3.5.1.4
   H2O + Acetamide -> Acetate + Ammonium  (cytosol)
   Genes: WP_041522836.1

2. Choline dehydrogenase (CHOLD), EC 1.1.1.1
   Choline + NAD+ -> Betaine aldehyde + H+ + NADH  (cytosol)
   Genes: WP_041522803.1

3. G glutamyltransferase (GTMLT), EC 2.3.2.2
   L-Alanine + Reduced glutathione -> Cys-Gly + 5 L Glutamyl L alanine  (cytosol)
   Genes: WP_084591601.1

Genes: WP_041522836.1, WP_041522803.1, WP_084591601.1